A KEGG organism pathway
Organism: Klebsiella oxytoca KONIH1 (Prokaryotes > Bacteria > Enterobacteria > Klebsiella)
Derived from the reference map by orthology, which does not show that the pathway is active here.

[Genes]
- KONIH1_00255: fimbrial protein [K07345]
- KONIH1_02035: fimbrial protein [K07345]
- KONIH1_04935: fimbrial protein [K07345]
- KONIH1_16370: ferrous iron transporter B [K07345]
- KONIH1_16850: ferrous iron transporter B [K07345]
- fimA (KONIH1_19060): type-1 fimbrial protein subunit A [K07345]
- KONIH1_20535: fimbrial protein [K07345]
- KONIH1_22500: fimbrial protein [K07345]
- KONIH1_22655: fimbrial protein [K07345]
- KONIH1_23305: fimbrial protein [K07345]
- KONIH1_24300: ferrous iron transporter B [K07345]

Name of this pathway: Shigellosis - Klebsiella oxytoca KONIH1
KEGG pathway kok05131
Class: Human Diseases > Infectious disease: bacterial
